Pathway: alpha-Linolenic acid metabolism - Methylophilus sp. TWE2
KEGG pathway meu00592
Organism: Methylophilus sp. TWE2 (Prokaryotes > Bacteria > Betaproteobacteria > Methylophilus)
Derived from the reference map by orthology, which does not show that the pathway is active here.
Class: Metabolism > Lipid metabolism

Reactions:
Phosphatidylcholine => (9Z,12Z,15Z)-Octadecatrienoic acid. Phosphatidylcholine + H2O <=> 1-Acyl-sn-glycero-3-phosphocholine + (9Z,12Z,15Z)-Octadecatrienoic acid (R07859, EC 3.1.1.4). Catalysed by phospholipase A1/A2: ACJ67_04045.
Phosphatidylcholine => (9Z,12Z,15Z)-Octadecatrienoic acid. Phosphatidylcholine + H2O <=> 2-Acyl-sn-glycero-3-phosphocholine + (9Z,12Z,15Z)-Octadecatrienoic acid (R07860, EC 3.1.1.32). Catalysed by phospholipase A1/A2: ACJ67_04045; cGAMP-activated phospholipase: ACJ67_02120.
